C5-Branched dibasic acid metabolism - Dickeya ananatis
KEGG pathway dad00660
Organism: Dickeya ananatis (Prokaryotes > Bacteria > Enterobacteria > Dickeya)
Derived from the reference map by orthology, which does not show that the pathway is active here.
Only part of this genome's gene assignments is listed here.
Class: Metabolism > Carbohydrate metabolism

Reactions
* (R)-2-Methylmalate <=> 2-Methylmaleate. (R)-2-Methylmalate <=> 2-Methylmaleate + H2O (R03896, EC 4.2.1.35). Catalysed by 3-isopropylmalate/(R)-2-methylmalate dehydratase small subunit: leuD (V6C41_04725).
* 2-Methylmaleate <=> D-erythro-3-Methylmalate. 2-Methylmaleate + H2O <=> D-erythro-3-Methylmalate (R03898, EC 4.2.1.35). Catalysed by 3-isopropylmalate/(R)-2-methylmalate dehydratase small subunit: leuD.
* D-erythro-3-Methylmalate <=> 2-Oxobutanoate. 2-Oxobutanoate + CO2 + NADH + H+ <=> D-erythro-3-Methylmalate + NAD+ (R00994, EC 1.1.1.85). Catalysed by 3-isopropylmalate dehydrogenase: leuB (V6C41_04715).
* Pyruvate => (S)-2-Acetolactate. (S)-2-Acetolactate + CO2 <=> 2 Pyruvate (R00226, EC 2.2.1.6). Catalysed by acetolactate synthase I/II/III large subunit: ilvI (V6C41_04700), ilvB (V6C41_04775), ilvG (V6C41_06755), alsS (V6C41_11445), V6C41_11600; acetolactate synthase I/III small subunit: ilvN (V6C41_04695), ilvN (V6C41_04780); acetolactate synthase II small subunit: ilvM (V6C41_06750).
* (S)-2-Acetolactate => (R)-Acetoin. (S)-2-Acetolactate <=> (R)-Acetoin + CO2 (R02948, EC 4.1.1.5). Catalysed by acetolactate decarboxylase: budA (V6C41_11440).
* Itaconate <=> Itaconyl-CoA. ATP + Itaconate + CoA <=> ADP + Orthophosphate + Itaconyl-CoA (R02404, EC 6.2.1.5). Catalysed by succinyl-CoA synthetase alpha subunit: sucD (V6C41_14230); succinyl-CoA synthetase beta subunit: sucC (V6C41_14225).
